# 487510 targets

Organism: Arabidopsis lyrata
Source: PlantRegMap
Method: promoter scan with the factor's binding motif, no further support

Genes with the motif in their promoter (254):
311624, 311843, 313393, 313612, 314128, 316268, 316741, 317076, 318016, 319261, 320706, 320921, 321026, 322090, 322437, 323438, 324601, 324725, 325917, 326143, 326853, 330849, 330953, 331298, 331395,
332733, 333357, 333518, 334155, 334706, 337666, 343150, 344762, 345591, 352125, 352454, 358858, 470535, 470654, 471006, 471136, 471353, 471461, 471669, 471887, 471888, 472174, 472259, 472463, 472836,
473173, 473913, 474250, 474760, 476275, 476622, 476670, 477006, 477320, 477588, 478055, 478179, 478882, 478888, 478924, 479149, 479216, 479633, 479789, 480104, 480466, 480651, 480728, 480776, 480865,
481032, 481152, 481776, 481873, 481897, 482094, 482130, 482462, 482686, 482946, 483462, 483787, 483815, 484240, 484649, 484840, 485389, 485582, 485891, 486092, 486521, 486562, 486779, 486809, 486976,
487036, 487275, 487487, 487617, 488628, 488844, 489570, 489967, 489982, 490018, 490198, 491392, 491398, 492099, 492521, 492840, 492977, 493386, 493628, 493632, 493674, 493989, 494217, 494331, 494421,
494505, 494615, 495077, 495203, 496499, 496512, 496627, 496876, 496878, 496956, 497125, 497492, 888668, 890648, 890810, 890983, 892406, 893621, 894259, 895564, 899140, 899272, 900218, 900219, 900750,
902778, 904014, 904679, 905146, 908129, 908158, 909505, 909584, 909883, 910369, 910878, 911646, 912504, 913002, 913869, 913921, 914084, 915197, 915279, 916295, 916513, 918979, 918980, 919647, 920066,
920821, 921183, 921201, 921284, 922010, 923563, 924948, 925373, 925419, 925606, 925664, 925873, 926344, 926362, 927290, 927380, 927404, 927565, 928664, 929099, 929448, 929856, 929976, 930066, 930201,
930715, 931293, 931295, 931296, 931889, 931891, 932058, 932542, 932842, 932846, 933390, 933422, 933437, 934600, 935358, 935650, 935652, 935904, 936117, 936783, 937110, 937123, 937580, 938368, 938640,
939034, 939945, 941199, 941577, 942140, 943323, 943334, 943647, 943720, 944074, 944342, 944382, 945757, 945927, 945928, 945969, 948291, 950749, 951248, 951370, 951371, 951435, 951500, 951539, 951815,
951934, 952145, 952201, 952639
